A KEGG organism pathway
Organism: Alcanivorax borkumensis (Prokaryotes > Bacteria > other Gammaproteobacteria > Alcanivorax)
Projected from a reference pathway through KEGG orthologs, so not all of it need apply to this organism.

Interactions and regulation (reference wiring, genes placed by orthology)
* Key: -> activation, -| inhibition, => induced expression, =| repressed expression, --- binding, -+- dissociation, ..> indirect effect, -/- lost interaction, ... state change.
* ABO_0030 [qseC]/ABO_2000 [qseC] -> ygiX/ABO_2001 [qseB] (phosphorylation)
* anr group (anr, crp, ABO_0537 [crp], ABO_1010 [crp]) => ABO_1677 [zur]

Genes
* hfq (ABO_2203): host factor-I protein Hfg [K03666]
* trpE (ABO_2027): anthranilate synthase, component I [K01657; EC 4.1.3.27]
* trpG (ABO_2026): anthranilate synthase, component II [K01658; EC 4.1.3.27]
* aroF-2 (ABO_0953): phospho-2-dehydro-3-deoxyheptonate aldolase,class I [K01626; EC 2.5.1.54]
* aroF-1 (ABO_1092): phospho-2-dehydro-3-deoxyheptonate aldolase,class I [K01626; EC 2.5.1.54]
* ABO_0952: conserved hypothetical protein [K06998; EC 5.3.3.17]
* ABO_0030: sensor histidine kinase [K07645; EC 2.7.13.3]
* ABO_2000: sensor histidine kinase [K07645; EC 2.7.13.3]
* ygiX (ABO_0031): transcriptional regulatory protein qseb [K07666]
* ABO_2001: Transcriptional regulatory protein, putative. [K07666]
* fadD (ABO_0367): long-fatty-acid-CoA ligase [K01897; EC 6.2.1.3]
* ABO_0537: cyclic nucleotide-binding protein [K10914]
* ABO_1010: hypothetical protein [K10914]
* anr (ABO_1600): transcriptional regulator Anr [K10914]
* crp (ABO_2023): catabolite gene activator Crp [K10914]
* ABO_1677: transcriptional regulator, Fur family [K09823]
* ribD (ABO_2174): (S)-2-hydroxy-fatty-acid dehydrogenase [K11752; EC 3.5.4.26, 1.1.1.193]
* ABO_0250: ABC export system, outer membrane protein [K18139]
* ABO_0963: putative membrane protein [K18139]
* yidC (ABO_2753): inner membrane protein, 60 kDa, putative [K03217]
* secE (ABO_0372): preprotein translocase, SecE subunit [K03073]
* ABO_0326: Protein-export membrane protein [K03075]
* secY (ABO_0417): Preprotein translocase SecY subunit [K03076]
* yajC (ABO_0502): preprotein translocase, YajC subunit [K03210]
* secA (ABO_0607): Preprotein translocase, SecA subunit [K03070; EC 7.4.2.8]
* ftsY (ABO_2566): Cell division protein FtsY [K03110]
* secB (ABO_2272): protein-transport protein SecB [K03071]
* ffh (ABO_0797): signal recognition particle protein Ffh [K03106; EC 3.6.5.4]

The pathway described above: Quorum sensing - Alcanivorax borkumensis
KEGG pathway abo02024
Class: Cellular Processes > Cellular community - prokaryotes

Quorum sensing (QS) is a regulatory system that allows bacteria to share information about cell density and adjust gene expression accordingly. All QS bacteria produce and release chemical signal molecules called autoinducers (AIs) that increase in concentration as a function of cell density. The most commonly studied AIs belong to one of the following three categories: acylated homoserine lactones, also referred to as AI-1, used by Gram-negative bacteria; peptide signals, used by Gram-positive bacteria; and AI-2, used by both Gram-negative and Gram-positive bacteria. QS can be divided into at least 4 steps: production of AIs by the bacterial cell; release of AIs, either actively or passively, into the surrounding environment; recognition of AIs by specific receptors; and leading to changes in gene regulation once they exceed a threshold concentration. The processes controlled by QS include virulence, competence, conjugation, antibiotic production, motility, sporulation, and biofilm formation.
